Isopentenyl diphosphate biosynthesis via DXP pathway in Segniliparus rugosus ATCC BAA-974

Class: Isoprenoid biosynthesis. Proteins placed by automatic annotation (unreviewed entries).

Sub-pathway: isopentenyl diphosphate from 1-deoxy-D-xylulose 5-phosphate
Step 1 of 6: 1-deoxy-D-xylulose-5-phosphate reductoisomerase (EC 1.1.1.267). Genes: dxr (HMPREF9336_00215, E5XL46)
  2-C-methyl-D-erythritol 4-phosphate + NADP(+) = 1-deoxy-D-xylulose 5-phosphate + NADPH + H(+) [RHEA:13717]
Step 3 of 6: 4-(cytidine 5'-diphospho)-2-C-methyl-D-erythritol kinase (EC 2.7.1.148). Genes: ispE (HMPREF9336_00518, E5XLZ9)
  4-CDP-2-C-methyl-D-erythritol + ATP = 4-CDP-2-C-methyl-D-erythritol 2-phosphate + ADP + H(+) [RHEA:18437]
Step 4 of 6: 2-C-methyl-D-erythritol 2,4-cyclodiphosphate synthase (EC 4.6.1.12). Genes: ispF (HMPREF9336_01899, E5XQZ7)
  4-CDP-2-C-methyl-D-erythritol 2-phosphate = 2-C-methyl-D-erythritol 2,4-cyclic diphosphate + CMP [RHEA:23864]
Step 5 of 6: (E)-4-hydroxy-3-methylbut-2-enyl-diphosphate synthase (flavodoxin) (EC 1.17.7.3). Genes: ispG (HMPREF9336_00217, E5XL48)
  (2E)-4-hydroxy-3-methylbut-2-enyl diphosphate + oxidized [flavodoxin] + H2O + 2 H(+) = 2-C-methyl-D-erythritol 2,4-cyclic diphosphate + reduced [flavodoxin] [RHEA:43604]
Step 6 of 6: 4-hydroxy-3-methylbut-2-enyl diphosphate reductase (EC 1.17.7.4). Genes: ispH (HMPREF9336_00783, E5XMR3)
  dimethylallyl diphosphate + 2 oxidized [2Fe-2S]-[ferredoxin] + H2O = (2E)-4-hydroxy-3-methylbut-2-enyl diphosphate + 2 reduced [2Fe-2S]-[ferredoxin] + 2 H(+) [RHEA:24825]
  isopentenyl diphosphate + 2 oxidized [2Fe-2S]-[ferredoxin] + H2O = (2E)-4-hydroxy-3-methylbut-2-enyl diphosphate + 2 reduced [2Fe-2S]-[ferredoxin] + 2 H(+) [RHEA:24488]
